Organism: Oryza meridionalis
Source: PlantRegMap (part 4 of 5)
Method: promoter scan with the factor's binding motif, no further support

Genes with the motif in their promoter, continued:
OMERI06G18730, OMERI06G18760, OMERI06G18770, OMERI06G18790, OMERI06G18850, OMERI06G18940, OMERI06G18960, OMERI06G19000, OMERI06G19020, OMERI06G19050, OMERI06G19080, OMERI06G19110, OMERI06G19140, OMERI06G19160, OMERI06G19230, OMERI06G19240, OMERI06G19250, OMERI06G19270, OMERI06G19280, OMERI06G19290, OMERI06G19360, OMERI06G19390, OMERI06G19450, OMERI06G19470, OMERI06G19550,
OMERI06G19680, OMERI06G19730, OMERI06G19750, OMERI06G19760, OMERI06G19780, OMERI06G19850, OMERI06G19970, OMERI06G20050, OMERI06G20100, OMERI06G20110, OMERI06G20220, OMERI06G20270, OMERI06G20280, OMERI06G20290, OMERI06G20340, OMERI06G20360, OMERI06G20370, OMERI06G20400, OMERI06G20410, OMERI06G20420, OMERI06G20430, OMERI06G20450, OMERI06G20460, OMERI06G20480, OMERI06G20510,
OMERI06G20530, OMERI06G20540, OMERI06G20560, OMERI06G20570, OMERI06G20610, OMERI06G20690, OMERI06G20700, OMERI06G20750, OMERI06G20770, OMERI06G20800, OMERI06G20840, OMERI06G20870, OMERI06G20900, OMERI06G20940, OMERI06G20950, OMERI06G20970, OMERI06G21040, OMERI06G21200, OMERI06G21210, OMERI06G21270, OMERI06G21300, OMERI06G21310, OMERI06G21350, OMERI06G21390, OMERI06G21410,
OMERI06G21470, OMERI06G21490, OMERI06G21500, OMERI06G21580, OMERI06G21590, OMERI06G21610, OMERI06G21630, OMERI06G21700, OMERI06G21760, OMERI06G21770, OMERI06G21800, OMERI06G21810, OMERI06G21880, OMERI06G21900, OMERI06G21950, OMERI06G21980, OMERI06G22000, OMERI06G22010, OMERI06G22030, OMERI06G22050, OMERI06G22060, OMERI06G22070, OMERI06G22120, OMERI06G22160, OMERI06G22200,
OMERI06G22210, OMERI06G22220, OMERI06G22340, OMERI06G22500, OMERI06G22560, OMERI06G22580, OMERI06G22590, OMERI06G22620, OMERI06G22640, OMERI06G22730, OMERI06G22760, OMERI06G22780, OMERI06G22790, OMERI06G22810, OMERI06G22860, OMERI06G22990, OMERI06G23000, OMERI06G23020, OMERI06G23130, OMERI06G23150, OMERI06G23240, OMERI06G23260, OMERI06G23290, OMERI06G23300, OMERI06G23310,
OMERI06G23320, OMERI06G23390, OMERI06G23400, OMERI06G23430, OMERI06G23480, OMERI06G23490, OMERI06G23500, OMERI06G23510, OMERI06G23540, OMERI06G23560, OMERI06G23570, OMERI06G23590, OMERI06G23650, OMERI06G23700, OMERI06G23760, OMERI06G23780, OMERI06G23790, OMERI06G23860, OMERI06G23920, OMERI06G23940, OMERI06G23970, OMERI06G24020, OMERI06G24060, OMERI06G24070, OMERI06G24080,
OMERI06G24090, OMERI06G24100, OMERI06G24150, OMERI06G24170, OMERI06G24220, OMERI06G24230, OMERI06G24320, OMERI06G24340, OMERI06G24360, OMERI06G24390, OMERI06G24400, OMERI06G24410, OMERI06G24470, OMERI06G24580, OMERI06G24600, OMERI06G24610, OMERI06G24620, OMERI06G24680, OMERI06G24700, OMERI06G24720, OMERI06G24750, OMERI06G24770, OMERI06G24810, OMERI06G24820, OMERI06G24830,
OMERI06G24860, OMERI06G24900, OMERI06G24910, OMERI06G24920, OMERI06G24950, OMERI06G24980, OMERI06G25050, OMERI06G25090, OMERI06G25120, OMERI06G25150, OMERI06G25160, OMERI06G25170, OMERI06G25250, OMERI06G25260, OMERI06G25320, OMERI06G25330, OMERI06G25340, OMERI06G25350, OMERI06G25360, OMERI06G25380, OMERI06G25400, OMERI06G25410, OMERI06G25420, OMERI06G25450, OMERI06G25480,
OMERI06G25490, OMERI06G25530, OMERI06G25620, OMERI06G25630, OMERI06G25650, OMERI06G25680, OMERI06G25710, OMERI06G25780, OMERI06G25900, OMERI06G25910, OMERI06G25920, OMERI06G25950, OMERI06G25960, OMERI06G25980, OMERI06G25990, OMERI06G26160, OMERI06G26180, OMERI06G26210, OMERI06G26230, OMERI06G26240, OMERI06G26250, OMERI06G26260, OMERI06G26270, OMERI06G26310, OMERI06G26320,
OMERI06G26340, OMERI06G26360, OMERI06G26370, OMERI06G26430, OMERI06G26470, OMERI06G26500, OMERI06G26510, OMERI06G26530, OMERI06G26590, OMERI06G26600, OMERI06G26630, OMERI06G26680, OMERI06G26700, OMERI06G26730, OMERI06G26800, OMERI06G26840, OMERI06G26860, OMERI06G26880, OMERI06G26910, OMERI06G26920, OMERI06G26950, OMERI06G27000, OMERI06G27010, OMERI06G27060, OMERI06G27110,
OMERI06G27160, OMERI06G27170, OMERI06G27210, OMERI06G27220, OMERI06G27230, OMERI06G27280, OMERI06G27310, OMERI06G27380, OMERI06G27420, OMERI06G27450, OMERI06G27470, OMERI06G27510, OMERI06G27570, OMERI06G27580, OMERI06G27630, OMERI06G27710, OMERI06G27720, OMERI06G27730, OMERI06G27740, OMERI06G27750, OMERI06G27780, OMERI06G27790, OMERI06G27800, OMERI06G27870, OMERI06G27940,
OMERI06G27960, OMERI06G27970, OMERI06G28020, OMERI06G28050, OMERI06G28140, OMERI06G28150, OMERI06G28160, OMERI06G28180, OMERI06G28210, OMERI06G28220, OMERI06G28240, OMERI06G28250, OMERI06G28260, OMERI07G00010, OMERI07G00020, OMERI07G00040, OMERI07G00060, OMERI07G00080, OMERI07G00110, OMERI07G00130, OMERI07G00170, OMERI07G00250, OMERI07G00370, OMERI07G00390, OMERI07G00550,
OMERI07G00660, OMERI07G00690, OMERI07G00740, OMERI07G00760, OMERI07G00770, OMERI07G00780, OMERI07G00800, OMERI07G00820, OMERI07G00830, OMERI07G00870, OMERI07G00880, OMERI07G00910, OMERI07G00920, OMERI07G00950, OMERI07G00960, OMERI07G00980, OMERI07G00990, OMERI07G01000, OMERI07G01010, OMERI07G01020, OMERI07G01030, OMERI07G01040, OMERI07G01050, OMERI07G01060, OMERI07G01070,
OMERI07G01100, OMERI07G01120, OMERI07G01130, OMERI07G01160, OMERI07G01230, OMERI07G01330, OMERI07G01340, OMERI07G01350, OMERI07G01360, OMERI07G01370, OMERI07G01380, OMERI07G01390, OMERI07G01400, OMERI07G01420, OMERI07G01430, OMERI07G01450, OMERI07G01460, OMERI07G01480, OMERI07G01500, OMERI07G01510, OMERI07G01520, OMERI07G01540, OMERI07G01550, OMERI07G01580, OMERI07G01680,
OMERI07G01690, OMERI07G01720, OMERI07G01830, OMERI07G01840, OMERI07G01870, OMERI07G01880, OMERI07G01890, OMERI07G01910, OMERI07G01920, OMERI07G01950, OMERI07G01980, OMERI07G01990, OMERI07G02000, OMERI07G02010, OMERI07G02020, OMERI07G02060, OMERI07G02120, OMERI07G02140, OMERI07G02150, OMERI07G02190, OMERI07G02210, OMERI07G02220, OMERI07G02230, OMERI07G02240, OMERI07G02250,
OMERI07G02260, OMERI07G02280, OMERI07G02310, OMERI07G02350, OMERI07G02400, OMERI07G02440, OMERI07G02480, OMERI07G02510, OMERI07G02580, OMERI07G02590, OMERI07G02600, OMERI07G02610, OMERI07G02650, OMERI07G02710, OMERI07G02730, OMERI07G02740, OMERI07G02790, OMERI07G02800, OMERI07G02870, OMERI07G02910, OMERI07G02920, OMERI07G02960, OMERI07G02980, OMERI07G02990, OMERI07G03010,
OMERI07G03030, OMERI07G03060, OMERI07G03070, OMERI07G03110, OMERI07G03190, OMERI07G03200, OMERI07G03210, OMERI07G03290, OMERI07G03340, OMERI07G03350, OMERI07G03400, OMERI07G03420, OMERI07G03440, OMERI07G03450, OMERI07G03470, OMERI07G03500, OMERI07G03530, OMERI07G03570, OMERI07G03580, OMERI07G03630, OMERI07G03660, OMERI07G03670, OMERI07G03710, OMERI07G03720, OMERI07G03760,
OMERI07G03790, OMERI07G03810, OMERI07G03830, OMERI07G03860, OMERI07G03910, OMERI07G03920, OMERI07G03940, OMERI07G03990, OMERI07G04000, OMERI07G04010, OMERI07G04020, OMERI07G04040, OMERI07G04070, OMERI07G04080, OMERI07G04090, OMERI07G04100, OMERI07G04110, OMERI07G04130, OMERI07G04150, OMERI07G04180, OMERI07G04190, OMERI07G04210, OMERI07G04250, OMERI07G04260, OMERI07G04270,
OMERI07G04290, OMERI07G04320, OMERI07G04340, OMERI07G04350, OMERI07G04390, OMERI07G04440, OMERI07G04490, OMERI07G04500, OMERI07G04510, OMERI07G04520, OMERI07G04540, OMERI07G04560, OMERI07G04580, OMERI07G04590, OMERI07G04670, OMERI07G04680, OMERI07G04700, OMERI07G04710, OMERI07G04720, OMERI07G04730, OMERI07G04790, OMERI07G04840, OMERI07G04850, OMERI07G04860, OMERI07G04870,
OMERI07G04890, OMERI07G04910, OMERI07G04920, OMERI07G04950, OMERI07G04960, OMERI07G04980, OMERI07G04990, OMERI07G05000, OMERI07G05010, OMERI07G05030, OMERI07G05060, OMERI07G05080, OMERI07G05130, OMERI07G05210, OMERI07G05220, OMERI07G05330, OMERI07G05350, OMERI07G05360, OMERI07G05400, OMERI07G05410, OMERI07G05480, OMERI07G05530, OMERI07G05620, OMERI07G05630, OMERI07G05650,
OMERI07G05670, OMERI07G05690, OMERI07G05710, OMERI07G05790, OMERI07G05860, OMERI07G05890, OMERI07G05930, OMERI07G05940, OMERI07G05950, OMERI07G05980, OMERI07G06000, OMERI07G06010, OMERI07G06050, OMERI07G06070, OMERI07G06100, OMERI07G06120, OMERI07G06130, OMERI07G06170, OMERI07G06200, OMERI07G06210, OMERI07G06220, OMERI07G06240, OMERI07G06290, OMERI07G06320, OMERI07G06330,
OMERI07G06340, OMERI07G06360, OMERI07G06380, OMERI07G06390, OMERI07G06440, OMERI07G06450, OMERI07G06540, OMERI07G06550, OMERI07G06560, OMERI07G06630, OMERI07G06650, OMERI07G06680, OMERI07G06690, OMERI07G06700, OMERI07G06720, OMERI07G06740, OMERI07G06750, OMERI07G06770, OMERI07G06780, OMERI07G06790, OMERI07G06800, OMERI07G06860, OMERI07G06880, OMERI07G06890, OMERI07G06900,
OMERI07G06930, OMERI07G06970, OMERI07G07000, OMERI07G07010, OMERI07G07050, OMERI07G07060, OMERI07G07090, OMERI07G07110, OMERI07G07120, OMERI07G07180, OMERI07G07250, OMERI07G07280, OMERI07G07310, OMERI07G07330, OMERI07G07340, OMERI07G07360, OMERI07G07420, OMERI07G07440, OMERI07G07450, OMERI07G07460, OMERI07G07470, OMERI07G07540, OMERI07G07560, OMERI07G07600, OMERI07G07640,
OMERI07G07670, OMERI07G07680, OMERI07G07700, OMERI07G07710, OMERI07G07720, OMERI07G07790, OMERI07G07810, OMERI07G07870, OMERI07G07910, OMERI07G07930, OMERI07G07950, OMERI07G07990, OMERI07G08080, OMERI07G08110, OMERI07G08220, OMERI07G08250, OMERI07G08320, OMERI07G08330, OMERI07G08360, OMERI07G08430, OMERI07G08530, OMERI07G08590, OMERI07G08610, OMERI07G08620, OMERI07G08630,
OMERI07G08720, OMERI07G08730, OMERI07G08750, OMERI07G08770, OMERI07G08780, OMERI07G08790, OMERI07G08810, OMERI07G08860, OMERI07G08870, OMERI07G08890, OMERI07G08900, OMERI07G08950, OMERI07G08970, OMERI07G08980, OMERI07G09000, OMERI07G09020, OMERI07G09030, OMERI07G09080, OMERI07G09160, OMERI07G09170, OMERI07G09230, OMERI07G09260, OMERI07G09270, OMERI07G09290, OMERI07G09310,
OMERI07G09350, OMERI07G09360, OMERI07G09410, OMERI07G09480, OMERI07G09530, OMERI07G09560, OMERI07G09610, OMERI07G09620, OMERI07G09650, OMERI07G09660, OMERI07G09690, OMERI07G09720, OMERI07G09730, OMERI07G09770, OMERI07G09780, OMERI07G09810, OMERI07G09820, OMERI07G09830, OMERI07G09850, OMERI07G09870, OMERI07G09880, OMERI07G09910, OMERI07G09940, OMERI07G09980, OMERI07G09990,
OMERI07G10100, OMERI07G10120, OMERI07G10140, OMERI07G10150, OMERI07G10160, OMERI07G10180, OMERI07G10190, OMERI07G10230, OMERI07G10260, OMERI07G10330, OMERI07G10370, OMERI07G10380, OMERI07G10390, OMERI07G10400, OMERI07G10480, OMERI07G10490, OMERI07G10550, OMERI07G10570, OMERI07G10630, OMERI07G10640, OMERI07G10650, OMERI07G10660, OMERI07G10690, OMERI07G10750, OMERI07G10760,
OMERI07G10830, OMERI07G10940, OMERI07G10960, OMERI07G10990, OMERI07G11130, OMERI07G11240, OMERI07G11250, OMERI07G11260, OMERI07G11280, OMERI07G11330, OMERI07G11340, OMERI07G11360, OMERI07G11390, OMERI07G11430, OMERI07G11440, OMERI07G11460, OMERI07G11500, OMERI07G11510, OMERI07G11560, OMERI07G11600, OMERI07G11720, OMERI07G11770, OMERI07G11790, OMERI07G11810, OMERI07G11820,
OMERI07G11840, OMERI07G11910, OMERI07G11950, OMERI07G11980, OMERI07G11990, OMERI07G12040, OMERI07G12070, OMERI07G12080, OMERI07G12220, OMERI07G12230, OMERI07G12260, OMERI07G12280, OMERI07G12450, OMERI07G12470, OMERI07G12530, OMERI07G12540, OMERI07G12600, OMERI07G12670, OMERI07G12730, OMERI07G12770, OMERI07G12780, OMERI07G12830, OMERI07G12840, OMERI07G12860, OMERI07G12870,
OMERI07G12920, OMERI07G12940, OMERI07G12980, OMERI07G13000, OMERI07G13070, OMERI07G13090, OMERI07G13110, OMERI07G13120, OMERI07G13130, OMERI07G13200, OMERI07G13210, OMERI07G13230, OMERI07G13270, OMERI07G13310, OMERI07G13370, OMERI07G13380, OMERI07G13400, OMERI07G13410, OMERI07G13490, OMERI07G13530, OMERI07G13620, OMERI07G13630, OMERI07G13700, OMERI07G13810, OMERI07G13840,
OMERI07G13850, OMERI07G13940, OMERI07G13960, OMERI07G13970, OMERI07G14000, OMERI07G14030, OMERI07G14040, OMERI07G14090, OMERI07G14130, OMERI07G14140, OMERI07G14160, OMERI07G14170, OMERI07G14180, OMERI07G14320, OMERI07G14370, OMERI07G14410, OMERI07G14420, OMERI07G14440, OMERI07G14460, OMERI07G14500, OMERI07G14510, OMERI07G14530, OMERI07G14560, OMERI07G14580, OMERI07G14610,
OMERI07G14630, OMERI07G14650, OMERI07G14670, OMERI07G14680, OMERI07G14720, OMERI07G14730, OMERI07G14760, OMERI07G14770, OMERI07G14780, OMERI07G14810, OMERI07G14860, OMERI07G14870, OMERI07G14900, OMERI07G14910, OMERI07G14950, OMERI07G14960, OMERI07G15070, OMERI07G15080, OMERI07G15090, OMERI07G15110, OMERI07G15160, OMERI07G15170, OMERI07G15180, OMERI07G15190, OMERI07G15210,
OMERI07G15240, OMERI07G15260, OMERI07G15270, OMERI07G15310, OMERI07G15330, OMERI07G15350, OMERI07G15410, OMERI07G15500, OMERI07G15510, OMERI07G15530, OMERI07G15540, OMERI07G15590, OMERI07G15690, OMERI07G15720, OMERI07G15750, OMERI07G15780, OMERI07G15800, OMERI07G15850, OMERI07G15890, OMERI07G15900, OMERI07G15910, OMERI07G15950, OMERI07G15990, OMERI07G16000, OMERI07G16020,
OMERI07G16030, OMERI07G16080, OMERI07G16090, OMERI07G16130, OMERI07G16150, OMERI07G16170, OMERI07G16190, OMERI07G16250, OMERI07G16260, OMERI07G16280, OMERI07G16300, OMERI07G16390, OMERI07G16450, OMERI07G16470, OMERI07G16510, OMERI07G16520, OMERI07G16590, OMERI07G16620, OMERI07G16640, OMERI07G16650, OMERI07G16660, OMERI07G16780, OMERI07G16920, OMERI07G16950, OMERI07G17000,
OMERI07G17040, OMERI07G17070, OMERI07G17080, OMERI07G17090, OMERI07G17170, OMERI07G17180, OMERI07G17200, OMERI07G17230, OMERI07G17240, OMERI07G17250, OMERI07G17260, OMERI07G17280, OMERI07G17290, OMERI07G17300, OMERI07G17320, OMERI07G17360, OMERI07G17410, OMERI07G17440, OMERI07G17480, OMERI07G17510, OMERI07G17530, OMERI07G17590, OMERI07G17600, OMERI07G17640, OMERI07G17650,
OMERI07G17660, OMERI07G17750, OMERI07G17800, OMERI07G17830, OMERI07G17900, OMERI07G17910, OMERI07G17950, OMERI07G17980, OMERI07G17990, OMERI07G18010, OMERI07G18020, OMERI07G18050, OMERI07G18080, OMERI07G18110, OMERI07G18150, OMERI07G18170, OMERI07G18180, OMERI07G18200, OMERI07G18240, OMERI07G18280, OMERI07G18290, OMERI07G18300, OMERI07G18320, OMERI07G18390, OMERI07G18420,
OMERI07G18490, OMERI07G18550, OMERI07G18560, OMERI07G18600, OMERI07G18610, OMERI07G18620, OMERI07G18630, OMERI07G18650, OMERI07G18660, OMERI07G18670, OMERI07G18700, OMERI07G18730, OMERI07G18750, OMERI07G18760, OMERI07G18800, OMERI07G18810, OMERI07G18830, OMERI07G18880, OMERI07G18890, OMERI07G18900, OMERI07G18940, OMERI07G18960, OMERI07G19080, OMERI07G19100, OMERI07G19110,
OMERI07G19140, OMERI07G19160, OMERI07G19170, OMERI07G19180, OMERI07G19190, OMERI07G19210, OMERI07G19230, OMERI07G19240, OMERI07G19250, OMERI07G19290, OMERI07G19300, OMERI07G19310, OMERI07G19350, OMERI07G19370, OMERI07G19400, OMERI07G19410, OMERI07G19550, OMERI07G19580, OMERI07G19600, OMERI07G19610, OMERI07G19620, OMERI07G19630, OMERI07G19640, OMERI07G19650, OMERI07G19660,
OMERI07G19690, OMERI07G19710, OMERI07G19740, OMERI07G19750, OMERI07G19760, OMERI07G19770, OMERI07G19780, OMERI07G19790, OMERI07G19840, OMERI07G19880, OMERI07G19890, OMERI07G19910, OMERI07G19920, OMERI07G19940, OMERI07G19960, OMERI07G19980, OMERI07G20020, OMERI07G20040, OMERI07G20050, OMERI07G20060, OMERI07G20070, OMERI07G20080, OMERI07G20090, OMERI07G20170, OMERI07G20190,
OMERI07G20210, OMERI07G20220, OMERI07G20250, OMERI07G20270, OMERI07G20290, OMERI07G20330, OMERI07G20350, OMERI07G20360, OMERI07G20380, OMERI07G20390, OMERI07G20410, OMERI07G20440, OMERI07G20460, OMERI07G20470, OMERI07G20490, OMERI07G20560, OMERI07G20580, OMERI07G20590, OMERI07G20600, OMERI07G20620, OMERI07G20650, OMERI07G20660, OMERI07G20690, OMERI07G20700, OMERI07G20720,
OMERI07G20730, OMERI07G20740, OMERI07G20790, OMERI07G20800, OMERI07G20830, OMERI07G21070, OMERI07G21080, OMERI07G21090, OMERI07G21170, OMERI07G21190, OMERI07G21200, OMERI07G21250, OMERI07G21300, OMERI07G21310, OMERI07G21360, OMERI07G21440, OMERI07G21460, OMERI07G21480, OMERI07G21490, OMERI07G21540, OMERI07G21570, OMERI07G21580, OMERI07G21600, OMERI07G21620, OMERI07G21630,
OMERI07G21640, OMERI07G21660, OMERI07G21680, OMERI07G21720, OMERI07G21760, OMERI07G21890, OMERI07G21920, OMERI07G21950, OMERI07G21990, OMERI07G22010, OMERI07G22040, OMERI07G22070, OMERI07G22130, OMERI07G22160, OMERI07G22310, OMERI07G22360, OMERI07G22380, OMERI07G22400, OMERI07G22410, OMERI07G22440, OMERI07G22460, OMERI07G22470, OMERI07G22530, OMERI07G22600, OMERI07G22630,
OMERI07G22640, OMERI07G22660, OMERI07G22670, OMERI07G22690, OMERI07G22700, OMERI07G22720, OMERI07G22770, OMERI07G22820, OMERI07G22860, OMERI07G22900, OMERI07G22910, OMERI07G22930, OMERI07G22980, OMERI07G22990, OMERI07G23080, OMERI07G23140, OMERI07G23150, OMERI07G23190, OMERI07G23280, OMERI07G23350, OMERI07G23380, OMERI07G23390, OMERI07G23430, OMERI07G23440, OMERI07G23460,
OMERI07G23470, OMERI07G23480, OMERI07G23490, OMERI07G23520, OMERI07G23530, OMERI07G23610, OMERI07G23650, OMERI07G23720, OMERI07G23730, OMERI07G23780, OMERI07G23790, OMERI07G23800, OMERI07G23820, OMERI07G23850, OMERI07G23860, OMERI07G23880, OMERI07G23910, OMERI08G00010, OMERI08G00050, OMERI08G00090, OMERI08G00140, OMERI08G00150, OMERI08G00160, OMERI08G00200, OMERI08G00210,
OMERI08G00260, OMERI08G00290, OMERI08G00310, OMERI08G00320, OMERI08G00400, OMERI08G00410, OMERI08G00420, OMERI08G00450, OMERI08G00460, OMERI08G00480, OMERI08G00490, OMERI08G00520, OMERI08G00550, OMERI08G00560, OMERI08G00610, OMERI08G00640, OMERI08G00790, OMERI08G00880, OMERI08G00900, OMERI08G00940, OMERI08G01000, OMERI08G01020, OMERI08G01060, OMERI08G01120, OMERI08G01200,
OMERI08G01240, OMERI08G01250, OMERI08G01260, OMERI08G01270, OMERI08G01330, OMERI08G01350, OMERI08G01410, OMERI08G01480, OMERI08G01490, OMERI08G01510, OMERI08G01520, OMERI08G01540, OMERI08G01550, OMERI08G01590, OMERI08G01620, OMERI08G01670, OMERI08G01710, OMERI08G01820, OMERI08G01830, OMERI08G01840, OMERI08G01860, OMERI08G01870, OMERI08G01880, OMERI08G01890, OMERI08G01920,
OMERI08G01940, OMERI08G01950, OMERI08G01960, OMERI08G02030, OMERI08G02080, OMERI08G02090, OMERI08G02120, OMERI08G02150, OMERI08G02190, OMERI08G02200, OMERI08G02240, OMERI08G02270, OMERI08G02280, OMERI08G02290, OMERI08G02300, OMERI08G02310, OMERI08G02330, OMERI08G02350, OMERI08G02360, OMERI08G02370, OMERI08G02490, OMERI08G02530, OMERI08G02570, OMERI08G02580, OMERI08G02590,
OMERI08G02600, OMERI08G02620, OMERI08G02640, OMERI08G02670, OMERI08G02690, OMERI08G02710, OMERI08G02740, OMERI08G02750, OMERI08G02760, OMERI08G02770, OMERI08G02810, OMERI08G02840, OMERI08G02850, OMERI08G02870, OMERI08G02930, OMERI08G02940, OMERI08G02970, OMERI08G02990, OMERI08G03110, OMERI08G03120, OMERI08G03150, OMERI08G03170, OMERI08G03180, OMERI08G03260, OMERI08G03290,
OMERI08G03320, OMERI08G03330, OMERI08G03340, OMERI08G03390, OMERI08G03430, OMERI08G03520, OMERI08G03560, OMERI08G03570, OMERI08G03610, OMERI08G03630, OMERI08G03670, OMERI08G03760, OMERI08G03800, OMERI08G03810, OMERI08G03820, OMERI08G03840, OMERI08G03860, OMERI08G03940, OMERI08G03960, OMERI08G03970, OMERI08G03980, OMERI08G04080, OMERI08G04090, OMERI08G04120, OMERI08G04130,
OMERI08G04170, OMERI08G04190, OMERI08G04280, OMERI08G04290, OMERI08G04380, OMERI08G04440, OMERI08G04450, OMERI08G04480, OMERI08G04500, OMERI08G04530, OMERI08G04630, OMERI08G04720, OMERI08G04730, OMERI08G04740, OMERI08G04750, OMERI08G04760, OMERI08G04770, OMERI08G04790, OMERI08G04850, OMERI08G04880, OMERI08G04890, OMERI08G04940, OMERI08G04950, OMERI08G04960, OMERI08G05060,
OMERI08G05070, OMERI08G05110, OMERI08G05120, OMERI08G05210, OMERI08G05240, OMERI08G05270, OMERI08G05280, OMERI08G05430, OMERI08G05490, OMERI08G05520, OMERI08G05530, OMERI08G05580, OMERI08G05600, OMERI08G05630, OMERI08G05670, OMERI08G05700, OMERI08G05720, OMERI08G05800, OMERI08G05810, OMERI08G05860, OMERI08G05880, OMERI08G06000, OMERI08G06010, OMERI08G06060, OMERI08G06090,
OMERI08G06180, OMERI08G06440, OMERI08G06460, OMERI08G06490, OMERI08G06500, OMERI08G06560, OMERI08G06610, OMERI08G06620, OMERI08G06670, OMERI08G06700, OMERI08G06740, OMERI08G06810, OMERI08G06840, OMERI08G06880, OMERI08G06890, OMERI08G06920, OMERI08G06950, OMERI08G06980, OMERI08G07020, OMERI08G07060, OMERI08G07100, OMERI08G07120, OMERI08G07140, OMERI08G07170, OMERI08G07200,
OMERI08G07250, OMERI08G07300, OMERI08G07310, OMERI08G07320, OMERI08G07340, OMERI08G07410, OMERI08G07420, OMERI08G07430, OMERI08G07460, OMERI08G07470, OMERI08G07480, OMERI08G07580, OMERI08G07600, OMERI08G07630, OMERI08G07640, OMERI08G07650, OMERI08G07680, OMERI08G07770, OMERI08G07800, OMERI08G07840, OMERI08G07890, OMERI08G07940, OMERI08G07970, OMERI08G07980, OMERI08G07990,
OMERI08G08000, OMERI08G08070, OMERI08G08110, OMERI08G08150, OMERI08G08170, OMERI08G08210, OMERI08G08220, OMERI08G08260, OMERI08G08280, OMERI08G08330, OMERI08G08340, OMERI08G08370, OMERI08G08410, OMERI08G08480, OMERI08G08530, OMERI08G08550, OMERI08G08590, OMERI08G08620, OMERI08G08640, OMERI08G08660, OMERI08G08670, OMERI08G08710, OMERI08G08740, OMERI08G08820, OMERI08G08870,
OMERI08G08890, OMERI08G08910, OMERI08G08920, OMERI08G08960, OMERI08G08970, OMERI08G09000, OMERI08G09040, OMERI08G09050, OMERI08G09060, OMERI08G09070, OMERI08G09120, OMERI08G09190, OMERI08G09200, OMERI08G09230, OMERI08G09300, OMERI08G09460, OMERI08G09470, OMERI08G09480, OMERI08G09490, OMERI08G09580, OMERI08G09590, OMERI08G09620, OMERI08G09640, OMERI08G09650, OMERI08G09670,
OMERI08G09700, OMERI08G09800, OMERI08G09820, OMERI08G09930, OMERI08G10150, OMERI08G10170, OMERI08G10180, OMERI08G10200, OMERI08G10210, OMERI08G10280, OMERI08G10320, OMERI08G10330, OMERI08G10340, OMERI08G10370, OMERI08G10390, OMERI08G10470, OMERI08G10520, OMERI08G10560, OMERI08G10590, OMERI08G10600, OMERI08G10690, OMERI08G10740, OMERI08G10800, OMERI08G10810, OMERI08G10880,
OMERI08G10890, OMERI08G10910, OMERI08G10930, OMERI08G10940, OMERI08G10970, OMERI08G11120, OMERI08G11140, OMERI08G11200, OMERI08G11210, OMERI08G11240, OMERI08G11270, OMERI08G11300, OMERI08G11400, OMERI08G11430, OMERI08G11490, OMERI08G11550, OMERI08G11570, OMERI08G11600, OMERI08G11730, OMERI08G11810, OMERI08G11840, OMERI08G11860, OMERI08G11880, OMERI08G11910, OMERI08G11930,
OMERI08G11980, OMERI08G12050, OMERI08G12080, OMERI08G12110, OMERI08G12130, OMERI08G12140, OMERI08G12160, OMERI08G12180, OMERI08G12190, OMERI08G12220, OMERI08G12230, OMERI08G12240, OMERI08G12250, OMERI08G12260, OMERI08G12270, OMERI08G12290, OMERI08G12350, OMERI08G12360, OMERI08G12390, OMERI08G12450, OMERI08G12470, OMERI08G12540, OMERI08G12550, OMERI08G12560, OMERI08G12680,
OMERI08G12690, OMERI08G12710, OMERI08G12850, OMERI08G12860, OMERI08G13010, OMERI08G13020, OMERI08G13030, OMERI08G13050, OMERI08G13130, OMERI08G13150, OMERI08G13170, OMERI08G13200, OMERI08G13220, OMERI08G13270, OMERI08G13280, OMERI08G13290, OMERI08G13300, OMERI08G13310, OMERI08G13390, OMERI08G13400, OMERI08G13440, OMERI08G13480, OMERI08G13490, OMERI08G13510, OMERI08G13520,
OMERI08G13530, OMERI08G13610, OMERI08G13630, OMERI08G13670, OMERI08G13730, OMERI08G13770, OMERI08G13780, OMERI08G13810, OMERI08G13910, OMERI08G13920, OMERI08G13970, OMERI08G13980, OMERI08G14030, OMERI08G14050, OMERI08G14060, OMERI08G14090, OMERI08G14130, OMERI08G14140, OMERI08G14150, OMERI08G14190, OMERI08G14270, OMERI08G14360, OMERI08G14370, OMERI08G14440, OMERI08G14450,
OMERI08G14500, OMERI08G14510, OMERI08G14560, OMERI08G14580, OMERI08G14600, OMERI08G14630, OMERI08G14640, OMERI08G14650, OMERI08G14660, OMERI08G14690, OMERI08G14700, OMERI08G14720, OMERI08G14760, OMERI08G14800, OMERI08G14820, OMERI08G14890, OMERI08G14920, OMERI08G14950, OMERI08G14980, OMERI08G14990, OMERI08G15000, OMERI08G15010, OMERI08G15040, OMERI08G15050, OMERI08G15090,
OMERI08G15120, OMERI08G15150, OMERI08G15160, OMERI08G15200, OMERI08G15230, OMERI08G15280, OMERI08G15290, OMERI08G15300, OMERI08G15360, OMERI08G15370, OMERI08G15460, OMERI08G15490, OMERI08G15530, OMERI08G15540, OMERI08G15640, OMERI08G15650, OMERI08G15660, OMERI08G15670, OMERI08G15680, OMERI08G15690, OMERI08G15700, OMERI08G15720, OMERI08G15730, OMERI08G15740, OMERI08G15750,
OMERI08G15760, OMERI08G15770, OMERI08G15790, OMERI08G15850, OMERI08G15860, OMERI08G15870, OMERI08G15900, OMERI08G15930, OMERI08G15990, OMERI08G16010, OMERI08G16020, OMERI08G16030, OMERI08G16150, OMERI08G16250, OMERI08G16310, OMERI08G16450, OMERI08G16530, OMERI08G16540, OMERI08G16570, OMERI08G16620, OMERI08G16660, OMERI08G16680, OMERI08G16690, OMERI08G16740, OMERI08G16800,
OMERI08G16830, OMERI08G16840, OMERI08G16880, OMERI08G16980, OMERI08G17080, OMERI08G17090, OMERI08G17100, OMERI08G17110, OMERI08G17180, OMERI08G17210, OMERI08G17280, OMERI08G17310, OMERI08G17350, OMERI08G17380, OMERI08G17390, OMERI08G17540, OMERI08G17550, OMERI08G17590, OMERI08G17600, OMERI08G17660, OMERI08G17680, OMERI08G17690, OMERI08G17700, OMERI08G17720, OMERI08G17760,
OMERI08G17790, OMERI08G17800, OMERI08G17810, OMERI08G17820, OMERI08G18080, OMERI08G18100, OMERI08G18110, OMERI08G18120, OMERI08G18140, OMERI08G18180, OMERI08G18200, OMERI08G18240, OMERI08G18250, OMERI08G18260, OMERI08G18270, OMERI08G18330, OMERI08G18350, OMERI08G18360, OMERI08G18380, OMERI08G18430, OMERI08G18480, OMERI08G18490, OMERI08G18510, OMERI08G18590, OMERI08G18600,
OMERI08G18690, OMERI08G18700, OMERI08G18750, OMERI08G18830, OMERI08G18840, OMERI09G00050, OMERI09G00060, OMERI09G00070, OMERI09G00110, OMERI09G00170, OMERI09G00210, OMERI09G00230, OMERI09G00390, OMERI09G00410, OMERI09G00470, OMERI09G00490, OMERI09G00500, OMERI09G00510, OMERI09G00530, OMERI09G00580, OMERI09G00590, OMERI09G00620, OMERI09G00690, OMERI09G00710, OMERI09G00770,
OMERI09G00890, OMERI09G00900, OMERI09G00910, OMERI09G00920, OMERI09G01200, OMERI09G01230, OMERI09G01240, OMERI09G01310, OMERI09G01320, OMERI09G01330, OMERI09G01390, OMERI09G01430, OMERI09G01440, OMERI09G01500, OMERI09G01550, OMERI09G01650, OMERI09G01790, OMERI09G01810, OMERI09G01910, OMERI09G01940, OMERI09G01960, OMERI09G02000, OMERI09G02150, OMERI09G02170, OMERI09G02220,
OMERI09G02230, OMERI09G02330, OMERI09G02400, OMERI09G02460, OMERI09G02470, OMERI09G02480, OMERI09G02500, OMERI09G02580, OMERI09G02590, OMERI09G02710, OMERI09G02800, OMERI09G02810, OMERI09G02850, OMERI09G02870, OMERI09G02880, OMERI09G03000, OMERI09G03050, OMERI09G03140, OMERI09G03150, OMERI09G03160, OMERI09G03180, OMERI09G03210, OMERI09G03230, OMERI09G03240, OMERI09G03260,
OMERI09G03270, OMERI09G03280, OMERI09G03290, OMERI09G03320, OMERI09G03430, OMERI09G03450, OMERI09G03480, OMERI09G03490, OMERI09G03520, OMERI09G03530, OMERI09G03580, OMERI09G03600, OMERI09G03620, OMERI09G03650, OMERI09G03690, OMERI09G03720, OMERI09G03730, OMERI09G03750, OMERI09G03850, OMERI09G03930, OMERI09G03940, OMERI09G03950, OMERI09G03960, OMERI09G03970, OMERI09G04000,
OMERI09G04060, OMERI09G04120, OMERI09G04130, OMERI09G04230, OMERI09G04250, OMERI09G04270, OMERI09G04360, OMERI09G04420, OMERI09G04430, OMERI09G04440, OMERI09G04460, OMERI09G04470, OMERI09G04580, OMERI09G04610, OMERI09G04650, OMERI09G04700, OMERI09G04740, OMERI09G04840, OMERI09G04850, OMERI09G04860, OMERI09G04960, OMERI09G05050, OMERI09G05080, OMERI09G05140, OMERI09G05190,
OMERI09G05210, OMERI09G05270, OMERI09G05280, OMERI09G05290, OMERI09G05300, OMERI09G05320, OMERI09G05360, OMERI09G05420, OMERI09G05440, OMERI09G05520, OMERI09G05530, OMERI09G05560, OMERI09G05620, OMERI09G05650, OMERI09G05660, OMERI09G05690, OMERI09G05790, OMERI09G05800, OMERI09G05810, OMERI09G05820, OMERI09G05880, OMERI09G05900, OMERI09G05920, OMERI09G05950, OMERI09G05970,
OMERI09G06060, OMERI09G06070, OMERI09G06100, OMERI09G06110, OMERI09G06120, OMERI09G06160, OMERI09G06170, OMERI09G06180, OMERI09G06210, OMERI09G06220, OMERI09G06230, OMERI09G06260, OMERI09G06280, OMERI09G06300, OMERI09G06310, OMERI09G06320, OMERI09G06340, OMERI09G06350, OMERI09G06410, OMERI09G06420, OMERI09G06450, OMERI09G06460, OMERI09G06510, OMERI09G06540, OMERI09G06550,
OMERI09G06560, OMERI09G06590, OMERI09G06600, OMERI09G06630, OMERI09G06650, OMERI09G06710, OMERI09G06750, OMERI09G06760, OMERI09G06800, OMERI09G06840, OMERI09G06860, OMERI09G06870, OMERI09G06890, OMERI09G06900, OMERI09G06990, OMERI09G07040, OMERI09G07170, OMERI09G07190, OMERI09G07250, OMERI09G07260, OMERI09G07270, OMERI09G07310, OMERI09G07340, OMERI09G07390, OMERI09G07460

Regulon: OMERI07G22420 targets
